Transport, Outer Membrane in Nocardia asteroides NBRC 15531
Subsystem of EMBL GEMs Nocardia asteroides NBRC 15531, a genome-scale metabolic model of Nocardia asteroides NBRC 15531. It holds 8 reactions and 1 gene.
The model file names no subsystems; reactions are grouped by the subsystem or pathway that their identifiers have in BiGG, VMH, KEGG or MetaCyc, so a group may be only a fragment of its pathway.

reaction | equation | compartment | EC | gene rule | PMID
4-hydroxybenzaldehyde transport via diffusion (extracellular to periplasm) | 4-Hydroxybenzaldehyde [extracellular space] ⇌ 4-Hydroxybenzaldehyde [periplasm] | several | - | - | -
4-Hydroxybenzoate transport (extracellular) | 4-Hydroxybenzoate [extracellular space] ⇌ 4-Hydroxybenzoate [periplasm] | several | - | - | -
Arsenate transporter (extracellular to periplasm) | Arsenate [extracellular space] ⇌ Arsenate [periplasm] | several | - | - | -
4-hydroxyphenylacetate transport via diffusion (extracellular to periplasm) | 4-Hydroxyphenylacetate [extracellular space] ⇌ 4-Hydroxyphenylacetate [periplasm] | several | - | EL493_RS04275 [WP_019044361_1] | -
Isobutyrate transport via diffusion (extracellular to periplasm) | Isobutyrate [extracellular space] ⇌ Isobutyrate [periplasm] | several | - | - | -
Protoheme transport irreversible out via diffusion (periplasm to extracellular) | Protoheme [periplasm] → Protoheme [extracellular space] | several | - | - | -
P Xylt1 | P-methyltoluene [extracellular space] ⇌ P-methyltoluene [periplasm] | several | - | - | -
Salmochelin S4 Fe III transport via ton system extracellular | H+ [periplasm] + Salmochelin-S4-Fe-III [extracellular space] → H+ [cytosol] + Salmochelin-S4-Fe-III [periplasm] | several | - | - | -